(R)-pantothenate biosynthesis in Mesobacillus boroniphilus JCM 21738

Class: Cofactor biosynthesis. Proteins placed by automatic annotation (unreviewed entries).

Sub-pathway: (R)-pantoate from 3-methyl-2-oxobutanoate
Step 1 of 2: 3-methyl-2-oxobutanoate hydroxymethyltransferase (EC 2.1.2.11). Genes: panB (JCM21738_146, W4RHY2)
  (6R)-5,10-methylene-5,6,7,8-tetrahydrofolate + 3-methyl-2-oxobutanoate + H2O = 2-dehydropantoate + (6S)-5,6,7,8-tetrahydrofolate [RHEA:11824]
Step 2 of 2: 2-dehydropantoate 2-reductase (EC 1.1.1.169). Genes: JCM21738_543 (W4RHH3), JCM21738_4011 (W4RTV2)
  (R)-pantoate + NADP(+) = 2-dehydropantoate + NADPH + H(+) [RHEA:16233]

Sub-pathway: beta-alanine from L-aspartate
Step 1 of 1: aspartate 1-decarboxylase (EC 4.1.1.11). Genes: panD (JCM21738_149, W4RGU7)
  L-aspartate + H(+) = beta-alanine + CO2 [RHEA:19497]

Sub-pathway: (R)-pantothenate from (R)-pantoate and beta-alanine
Step 1 of 1: pantoate--beta-alanine ligase (AMP-forming) (EC 6.3.2.1). Genes: JCM21738_148 (W4RGF6)
  (R)-pantoate + beta-alanine + ATP = (R)-pantothenate + AMP + diphosphate + H(+) [RHEA:10912]
